Amino sugar and nucleotide sugar metabolism - Chryseoglobus sp. 28M-23
KEGG pathway chre00520
Organism: Chryseoglobus sp. 28M-23 (Prokaryotes > Bacteria > Actinomycetota > Microcella)
The steps and any description are KEGG's general ones. This genome's genes are matched to them by orthology.
Only part of this genome's gene assignments is listed here.
Class: Metabolism > Glycan biosynthesis and metabolism

## UDP-MurNAc biosynthesis, Fru-6P => UDP-MurNAc (module M00995, complete in this genome)
1) D-Fructose 6-phosphate => D-Glucosamine 6-phosphate. L-Glutamine + D-Fructose 6-phosphate <=> L-Glutamate + D-Glucosamine 6-phosphate (R00768, EC 2.6.1.16). Catalysed by glutamine---fructose-6-phosphate transaminase (isomerizing): glmS (IE160_01235).
2) D-Glucosamine 6-phosphate <=> alpha-D-Glucosamine 1-phosphate. alpha-D-Glucosamine 1-phosphate <=> D-Glucosamine 6-phosphate (R02060, EC 5.4.2.10). Catalysed by phosphoglucosamine mutase: IE160_01220.
3) alpha-D-Glucosamine 1-phosphate => N-Acetyl-alpha-D-glucosamine 1-phosphate. Acetyl-CoA + alpha-D-Glucosamine 1-phosphate <=> CoA + N-Acetyl-alpha-D-glucosamine 1-phosphate (R05332, EC 2.3.1.157). Catalysed by bifunctional UDP-N-acetylglucosamine pyrophosphorylase / glucosamine-1-phosphate N-acetyltransferase: glmU (IE160_02675).
4) N-Acetyl-alpha-D-glucosamine 1-phosphate => UDP-N-acetyl-alpha-D-glucosamine. UTP + N-Acetyl-alpha-D-glucosamine 1-phosphate <=> Diphosphate + UDP-N-acetyl-alpha-D-glucosamine (R00416, EC 2.7.7.23). Catalysed by bifunctional UDP-N-acetylglucosamine pyrophosphorylase / glucosamine-1-phosphate N-acetyltransferase: glmU.
5) UDP-N-acetyl-alpha-D-glucosamine => UDP-N-acetyl-3-(1-carboxyvinyl)-D-glucosamine. Phosphoenolpyruvate + UDP-N-acetyl-alpha-D-glucosamine <=> UDP-N-acetyl-3-(1-carboxyvinyl)-D-glucosamine + Orthophosphate (R00660, EC 2.5.1.7). Catalysed by UDP-N-acetylglucosamine 1-carboxyvinyltransferase: murA (IE160_03395).
6) UDP-N-acetyl-3-(1-carboxyvinyl)-D-glucosamine => UDP-N-acetylmuramate. UDP-N-acetylmuramate + NAD+ <=> UDP-N-acetyl-3-(1-carboxyvinyl)-D-glucosamine + NADH + H+ (R03191, EC 1.3.1.98). Catalysed by UDP-N-acetylmuramate dehydrogenase: IE160_11005. Alternatively: UDP-N-acetylmuramate + NADP+ <=> UDP-N-acetyl-3-(1-carboxyvinyl)-D-glucosamine + NADPH + H+ (R03192, EC 1.3.1.98). Catalysed by UDP-N-acetylmuramate dehydrogenase: IE160_11005.

## UDP-Glc biosynthesis, Glc => UDP-Glc (module M00549, complete in this genome)
1) alpha-D-Glucose => alpha-D-Glucose 6-phosphate. ATP + alpha-D-Glucose <=> ADP + alpha-D-Glucose 6-phosphate (R01786, EC 2.7.1.2). Catalysed by glucokinase: IE160_05225; glucokinase: IE160_06940. Alternatively: Polyphosphate + alpha-D-Glucose <=> Polyphosphate + alpha-D-Glucose 6-phosphate (R02189, EC 2.7.1.63). Catalysed by polyphosphate glucokinase: IE160_05630.
2) alpha-D-Glucose 6-phosphate <=> D-Glucose 1-phosphate. D-Glucose 1-phosphate <=> alpha-D-Glucose 6-phosphate (R00959, EC 5.4.2.2). Catalysed by phosphoglucomutase: IE160_00650.
3) D-Glucose 1-phosphate <=> UDP-glucose. UTP + D-Glucose 1-phosphate <=> Diphosphate + UDP-glucose (R00289, EC 2.7.7.9). Catalysed by UTP--glucose-1-phosphate uridylyltransferase: galU (IE160_02160).

## GDP-Man biosynthesis, Fru-6P => GDP-Man (module M01000, complete in this genome)
1) D-Fructose 6-phosphate <=> D-Mannose 6-phosphate. D-Mannose 6-phosphate <=> D-Fructose 6-phosphate (R00772, EC 5.3.1.8). Catalysed by mannose-6-phosphate isomerase: manA (IE160_09820).
2) D-Mannose 6-phosphate <=> D-Mannose 1-phosphate (R01818, EC 5.4.2.8). Catalysed by phosphomannomutase: IE160_09775, IE160_10175.
3) D-Mannose 1-phosphate <=> GDP-mannose. GTP + D-Mannose 1-phosphate <=> Diphosphate + GDP-mannose (R00885, EC 2.7.7.13). Catalysed by mannose-1-phosphate guanylyltransferase: IE160_10250.

## UDP-Gal biosynthesis, Gal => UDP-Gal (module M00554, complete in this genome)
1) alpha-D-Galactose => alpha-D-Galactose 1-phosphate. ATP + alpha-D-Galactose <=> ADP + alpha-D-Galactose 1-phosphate (R01092, EC 2.7.1.6). Catalysed by galactokinase: galK (IE160_10700).
2) alpha-D-Galactose 1-phosphate <=> UDP-alpha-D-galactose. UDP-glucose + alpha-D-Galactose 1-phosphate <=> D-Glucose 1-phosphate + UDP-alpha-D-galactose (R00955, EC 2.7.7.12). Catalysed by UDPglucose--hexose-1-phosphate uridylyltransferase: galT (IE160_10695).

## Further reactions
UDP-glucose => UDP-glucuronate. UDP-glucose + H2O + 2 NAD+ <=> UDP-glucuronate + 2 NADH + 2 H+ (R00286, EC 1.1.1.22). Catalysed by UDPglucose 6-dehydrogenase: IE160_10075.
UDP-glucose <=> UDP-alpha-D-galactose (R00291, EC 5.1.3.2). Catalysed by UDP-glucose 4-epimerase: galE (IE160_09810), galE (IE160_09850).
D-Glucosamine 6-phosphate => D-Fructose 6-phosphate. D-Glucosamine 6-phosphate + H2O <=> D-Fructose 6-phosphate + Ammonia (R00765, EC 3.5.99.6). Catalysed by glucosamine-6-phosphate deaminase: nagB (IE160_01985).
N-Acetyl-D-glucosamine 6-phosphate => D-Glucosamine 6-phosphate. N-Acetyl-D-glucosamine 6-phosphate + H2O <=> D-Glucosamine 6-phosphate + Acetate (R02059, EC 3.5.1.25). Catalysed by N-acetylglucosamine-6-phosphate deacetylase: nagA (IE160_01525).
Chitobiose => N-Acetyl-D-glucosamine. Chitobiose + H2O <=> 2 N-Acetyl-D-glucosamine (R00022, EC 3.2.1.52). Catalysed by beta-N-acetylhexosaminidase: IE160_08130.
alpha-D-Glucose 6-phosphate <=> beta-D-Fructose 6-phosphate (R02740, EC 5.3.1.9). Catalysed by glucose-6-phosphate isomerase: IE160_06350.
alpha-D-Glucose 6-phosphate <=> D-Fructose 6-phosphate (R13199, EC 5.3.1.9). Catalysed by glucose-6-phosphate isomerase: IE160_06350.
D-Glucose 1-phosphate <=> ADP-glucose. ATP + D-Glucose 1-phosphate <=> Diphosphate + ADP-glucose (R00948, EC 2.7.7.27). Catalysed by glucose-1-phosphate adenylyltransferase: glgC (IE160_06435).
D-Glucose 1-phosphate => dTDP-glucose. dTTP + D-Glucose 1-phosphate <=> Diphosphate + dTDP-glucose (R02328, EC 2.7.7.24). Catalysed by glucose-1-phosphate thymidylyltransferase: rfbA (IE160_09965).
D-Fructose => D-Fructose 6-phosphate. ATP + D-Fructose <=> ADP + D-Fructose 6-phosphate (R00760, EC 2.7.1.4). Catalysed by fructokinase: IE160_04895.

## Modules complete in this genome
UDP-Glc biosynthesis, Glc => UDP-Glc (M00549)
UDP-Gal biosynthesis, Gal => UDP-Gal (M00554)
UDP-GlcNAc biosynthesis, prokaryotes, Fru-6P => UDP-GlcNAc (M00909)
UDP-MurNAc biosynthesis, Fru-6P => UDP-MurNAc (M00995)
GDP-Man biosynthesis, Fru-6P => GDP-Man (M01000)
